Transport reactions in the metabolic network bigg_iJO1366 of Escherichia coli (strain K12) (part 5 of 5)

- L-carnitine outward transport (H+ antiport) (CRNt2rpp): H(+) (translocated) [periplasmic space] + (R)-carnitine [periplasmic space] <=> H(+) (translocated) [cytoplasm] + (R)-carnitine [cytoplasm]. Genes: proP
- Cytosine transport via diffusion (extracellular to periplasm) (CSNtex): cytosine [periplasmic space] <=> cytosine [extracellular region]. Genes: ompC or ompF or ompN or phoE
- Cytosine transport in via proton symport (periplasm) (CSNt2pp): H(+) (translocated) [periplasmic space] + cytosine [periplasmic space] => H(+) (translocated) [cytoplasm] + cytosine [cytoplasm]. Genes: codB
- Cronobetaine outward transport (H+ antiport) (CTBTt2rpp): H(+) (translocated) [periplasmic space] + Crotonobetaine [periplasmic space] <=> H(+) (translocated) [cytoplasm] + Crotonobetaine [cytoplasm]. Genes: proP
- Copper (Cu +1) ABC transporter (periplasm) (CU1abcpp): ATP [cytoplasm] + Cu(+) [cytoplasm] + H2O [cytoplasm] => ADP [cytoplasm] + H(+) [cytoplasm] + Cu(+) [periplasmic space] + phosphate [cytoplasm]. Genes: copA. EC 7.2.2.8
- Copper (Cu+2) ABC transporter (periplasm) (CU2abcpp): ATP [cytoplasm] + Cu(2+) [cytoplasm] + H2O [cytoplasm] => ADP [cytoplasm] + H(+) [cytoplasm] + Cu(2+) [periplasmic space] + phosphate [cytoplasm]. Genes: zntA. EC 7.2.2.9
- Copper (Cu+2) transport via diffusion (extracellular to periplasm) (CU2tex): Cu(2+) [periplasmic space] <=> Cu(2+) [extracellular region]. Genes: ompC or ompF or ompN or phoE
- Copper transport in via permease (no H+) (CU2tpp): Cu(2+) [periplasmic space] => Cu(2+) [cytoplasm]. Genes: zupT
- Copper transport out via proton antiport (CUt3): H(+) (translocated) [extracellular region] + Cu(+) [cytoplasm] => H(+) (translocated) [cytoplasm] + Cu(+) [extracellular region]. Genes: cusA and cusB and cusC and cusF
- Copper (Cu+1) transport via diffusion (extracellular to periplasm) (CUtex): Cu(+) [periplasmic space] <=> Cu(+) [extracellular region]. Genes: ompC or ompF or ompN or phoE
- Cyanide transport via diffusion (extracellular to periplasm) (CYANtex): hydrogen cyanide [periplasmic space] <=> hydrogen cyanide [extracellular region]. Genes: ompC or ompF or ompN or phoE
- D-cysteine uptake via ABC system (periplasm) (CYSDabcpp): ATP [cytoplasm] + D-cysteine [periplasmic space] + H2O [cytoplasm] => ADP [cytoplasm] + H(+) [cytoplasm] + D-cysteine [cytoplasm] + phosphate [cytoplasm]
- D-cysteine transport via diffusion (extracellular to periplasm) (CYSDtex): D-cysteine [periplasmic space] <=> D-cysteine [extracellular region]. Genes: ompC or ompF or ompN or phoE
- L-cysteine export via ABC system (cytoplasm to periplasm) (CYSabc2pp): ATP [cytoplasm] + L-cysteine [cytoplasm] + H2O [cytoplasm] => ADP [cytoplasm] + H(+) [cytoplasm] + L-cysteine [periplasmic space] + phosphate [cytoplasm]. Genes: cydC and cydD. EC 3.6.3.21, 7.4.2
- L-cysteine transport via diffusion (extracellular to periplasm) (CYStex): L-cysteine [periplasmic space] <=> L-cysteine [extracellular region]. Genes: ompC or ompF or ompN or phoE
- L-cysteine export via facilitated transport (CYStpp): L-cysteine [cytoplasm] => L-cysteine [periplasmic space]. Genes: eamA or eamB
- Cytochrome oxidase bd (ubiquinol-8: 2 protons) (periplasm) (CYTBDpp): 4 H(+) (translocated) [cytoplasm] + 2 ubiquinol-8 [cytoplasm] + O2 [cytoplasm] => 4 H(+) (translocated) [periplasmic space] + 2 ubiquinone-8 [cytoplasm] + 2 H2O [cytoplasm]. Genes: (appB and appC) or (cydA and cydB). EC 1.10.3.-
- Cytochrome oxidase bo3 (ubiquinol-8: 4 protons) (periplasm) (CYTBO3_4pp): 8 H(+) (translocated) [cytoplasm] + 2 ubiquinol-8 [cytoplasm] + O2 [cytoplasm] => 8 H(+) (translocated) [periplasmic space] + 2 ubiquinone-8 [cytoplasm] + 2 H2O [cytoplasm]. Genes: cyoA and cyoB and cyoC and cyoD
- Deoxyadenosine transport in via proton symport (periplasm) (DADNt2pp): H(+) (translocated) [periplasmic space] + 2'-deoxyadenosine [periplasmic space] => H(+) (translocated) [cytoplasm] + 2'-deoxyadenosine [cytoplasm]. Genes: nupC or nupG
- Deoxyadenosine transport via diffusion (extracellular to periplasm) (DADNtex): 2'-deoxyadenosine [periplasmic space] <=> 2'-deoxyadenosine [extracellular region]. Genes: tsx
- D-alanine transport in via proton symport (periplasm) (DALAt2pp): H(+) (translocated) [periplasmic space] + D-alanine [periplasmic space] => H(+) (translocated) [cytoplasm] + D-alanine [cytoplasm]. Genes: cycA
- DAMP transport via diffusion (extracellular to periplasm) (DAMPtex): dAMP [periplasmic space] <=> dAMP [extracellular region]. Genes: ompC or ompF or ompN or phoE
- M-diaminopimelic acid ABC transport (periplasm) (DAPabcpp): ATP [cytoplasm] + meso-2,6-diaminopimelate [periplasmic space] + H2O [cytoplasm] => ADP [cytoplasm] + H(+) [cytoplasm] + meso-2,6-diaminopimelate [cytoplasm] + phosphate [cytoplasm]. EC 7.4.2, 7.4.2.-
- 1,5-Diaminopentane transport via diffusion (extracellular to periplasm) (DAPtex): cadaverine [periplasmic space] <=> cadaverine [extracellular region]. Genes: ompC or ompF or ompN or phoE
- Decanoate transport via diffusion (extracellular to periplasm) (DCAtex): decanoate [periplasmic space] <=> decanoate [extracellular region]. Genes: ompC or ompF or ompN or phoE
- DCMP transport via diffusion (extracellular to periplasm) (DCMPtex): dCMP [periplasmic space] <=> dCMP [extracellular region]. Genes: ompC or ompF or ompN or phoE
- Deoxycytidine transport via diffusion (extracellular to periplasm) (DCYTtex): 2'-deoxycytidine [periplasmic space] <=> 2'-deoxycytidine [extracellular region]. Genes: tsx
- Deoxycytidine transport in via proton symport (periplasm) (DCYTt2pp): H(+) (translocated) [periplasmic space] + 2'-deoxycytidine [periplasmic space] => H(+) (translocated) [cytoplasm] + 2'-deoxycytidine [cytoplasm]. Genes: nupC or nupG
- Fatty acid (dodecanoate) transport via facilitated irreversible diffusion (extracellular to periplasm) (DDCAtexi): dodecanoate [extracellular region] => dodecanoate [periplasmic space]. Genes: fadL
- Deoxyguanosine transport via diffusion (extracellular to periplasm) (DGSNtex): 2'-deoxyguanosine [periplasmic space] <=> 2'-deoxyguanosine [extracellular region]. Genes: ompC or ompF or ompN or phoE
- Deoxyguanosine transport in via proton symport (periplasm) (DGSNt2pp): H(+) (translocated) [periplasmic space] + 2'-deoxyguanosine [periplasmic space] => H(+) (translocated) [cytoplasm] + 2'-deoxyguanosine [cytoplasm]. Genes: nupG
- Dihydroxyacetone transport via diffusion (extracellular to periplasm) (DHAtex): dihydroxyacetone [periplasmic space] <=> dihydroxyacetone [extracellular region]. Genes: ompC or ompF or ompN or phoE
- Dihydroxyacetone transport via facilitated diffusion (periplasm) (DHAtpp): dihydroxyacetone [periplasmic space] <=> dihydroxyacetone [cytoplasm]
- DIMP transport via diffusion (extracellular to periplasm) (DIMPtex): dIMP [periplasmic space] <=> dIMP [extracellular region]. Genes: ompC or ompF or ompN or phoE
- Deoxyinosine transport in via proton symport (periplasm) (DINSt2pp): H(+) (translocated) [periplasmic space] + 2'-deoxyinosine [periplasmic space] => H(+) (translocated) [cytoplasm] + 2'-deoxyinosine [cytoplasm]. Genes: nupG
- Deoxyinosine transport via diffusion (extracellular to periplasm) (DINStex): 2'-deoxyinosine [periplasmic space] <=> 2'-deoxyinosine [extracellular region]. Genes: ompC or ompF or ompN or phoE
- Dimethyl sulfoxide reductase (Demethylmenaquinol 8) (periplasm) (DMSOR2pp): 2-demethylmenaquinol-8 [cytoplasm] + dimethyl sulfoxide [periplasmic space] => 2-demethylmenaquinone-8 [cytoplasm] + dimethyl sulfide [periplasmic space] + H2O [periplasmic space]. Genes: torY and torZ
- Dimethyl sulfoxide transport via diffusion (extracellular to periplasm) (DMSOtex): dimethyl sulfoxide [periplasmic space] <=> dimethyl sulfoxide [extracellular region]. Genes: ompC or ompF or ompN or phoE
- Dimethyl sulfoxide transport via diffusion (periplasm) (DMSOtpp): dimethyl sulfoxide [periplasmic space] <=> dimethyl sulfoxide [cytoplasm]. Genes: s0001
- Dimethyl sulfide transport via diffusion (extracellular to periplasm) (DMStex): dimethyl sulfide [periplasmic space] <=> dimethyl sulfide [extracellular region]. Genes: ompC or ompF or ompN or phoE
- Dopamine transport via diffusion (extracellular to periplasm) (DOPAtex): dopamine [periplasmic space] <=> dopamine [extracellular region]. Genes: ompC or ompF or ompN or phoE
- DsbA protein reoxidation reaction (aerobic) (DSBAO1): Periplasmic protein disulfide isomerase I (reduced) [periplasmic space] + ubiquinone-8 [cytoplasm] => ubiquinol-8 [cytoplasm] + Periplasmic protein disulfide isomerase I (oxidized) [periplasmic space]. Genes: dsbA and dsbB
- D-serine transport in via proton symport (periplasm) (DSERt2pp): H(+) (translocated) [periplasmic space] + D-serine [periplasmic space] => H(+) (translocated) [cytoplasm] + D-serine [cytoplasm]. Genes: cycA
- D-serine transport via diffusion (extracellular to periplasm) (DSERtex): D-serine [periplasmic space] <=> D-serine [extracellular region]. Genes: ompC or ompF or ompN or phoE
- DTMP transport via diffusion (extracellular to periplasm) (DTMPtex): dTMP [periplasmic space] <=> dTMP [extracellular region]. Genes: ompC or ompF or ompN or phoE
- DUMP transport via diffusion (extracellular to periplasm) (DUMPtex): dUMP [periplasmic space] <=> dUMP [extracellular region]. Genes: ompC or ompF or ompN or phoE
- Deoxyuridine transport via diffusion (extracellular to periplasm) (DURItex): 2'-deoxyuridine [periplasmic space] <=> 2'-deoxyuridine [extracellular region]. Genes: tsx
- Deoxyuridine transport in via proton symport (periplasm) (DURIt2pp): H(+) (translocated) [periplasmic space] + 2'-deoxyuridine [periplasmic space] => H(+) (translocated) [cytoplasm] + 2'-deoxyuridine [cytoplasm]. Genes: nupC or nupG
- D-lactate transport via diffusion (extracellular to periplasm) (D_LACtex): (R)-lactate [periplasmic space] <=> (R)-lactate [extracellular region]. Genes: ompC or ompF or ompN or phoE
- Ethanolamine transport via diffusion (extracellular) (ETHAtex): ethanolamine [periplasmic space] <=> ethanolamine [extracellular region]. Genes: ompC or ompF or ompN or phoE
- Ethanolamine transport in via proton symport (ETHAt2pp): H(+) (translocated) [periplasmic space] + ethanolamine [periplasmic space] => H(+) (translocated) [cytoplasm] + ethanolamine [cytoplasm]
- Ethanesulfonate transport via ABC system (periplasm) (ETHSO3abcpp): ATP [cytoplasm] + ethane-1-sulfonate [periplasmic space] + H2O [cytoplasm] => ADP [cytoplasm] + H(+) [cytoplasm] + ethane-1-sulfonate [cytoplasm] + phosphate [cytoplasm]. Genes: ssuA and ssuB and ssuC
- Ethanesulfonate transport via diffusion (extracellular to periplasm) (ETHSO3tex): ethane-1-sulfonate [periplasmic space] <=> ethane-1-sulfonate [extracellular region]. Genes: ompC or ompF or ompN or phoE
- Ethanol transport via diffusion (extracellular to periplasm) (ETOHtex): ethanol [periplasmic space] <=> ethanol [extracellular region]. Genes: ompC or ompF or ompN or phoE
- Ethanol reversible transport via diffusion (periplasm) (ETOHtrpp): ethanol [periplasmic space] <=> ethanol [cytoplasm]. Genes: s0001
- Hydrogen peroxide transport via diffusion (external) (H2O2tex): H2O2 [periplasmic space] <=> H2O2 [extracellular region]. Genes: ompC or ompF or ompN or phoE
- H2O transport via diffusion (extracellular to periplasm) (H2Otex): H2O [periplasmic space] <=> H2O [extracellular region]. Genes: s0001 or ompC or ompF or ompN or phoE or ompA or ompG or ompL
- H2O transport via diffusion (periplasm) (H2Otpp): H2O [periplasmic space] <=> H2O [cytoplasm]. Genes: s0001 or aqpZ
- Fructose-6-phosphate transport via phosphate antiport (periplasm) (F6Pt6_2pp): beta-D-fructose 6-phosphate [periplasmic space] + 2 phosphate [cytoplasm] => beta-D-fructose 6-phosphate [cytoplasm] + 2 phosphate [periplasmic space]. Genes: uhpT
- Tetradecanoate transport via facilitated irreversible diffusion (extracellular to periplasm) (TTDCAtexi): tetradecanoate [extracellular region] => tetradecanoate [periplasmic space]. Genes: fadL
- Tetradecenoate transport via facilitated irreversible diffusion (extracellular to periplasm) (TTDCEAtexi): (9E)-tetradecenoic acid [extracellular region] => (9E)-tetradecenoic acid [periplasmic space]. Genes: fadL
- Hexadecanoate transport via facilitated irreversible diffusion (extracellular to periplasm) (HDCAtexi): hexadecanoate [extracellular region] => hexadecanoate [periplasmic space]. Genes: fadL
- Hexadecenoate transport via facilitated irreversible diffusion (extracellular to periplasm) (HDCEAtexi): (9Z)-hexadecenoate [extracellular region] => (9Z)-hexadecenoate [periplasmic space]. Genes: fadL
- Octadecanoate transport via facilitated irreversible diffusion (extracellular to periplasm) (OCDCAtexi): octadecanoate [extracellular region] => octadecanoate [periplasmic space]. Genes: fadL
- Octanoate transport via diffusion (extracellular to periplasm) (OCTAtex): octanoate [periplasmic space] <=> octanoate [extracellular region]. Genes: ompC or ompF or ompN or phoE
- Fatty-acid-CoA ligase (tetradecenoate transport via vectoral Co-A coupling) (FACOAL141t2pp): H(+) (translocated) [periplasmic space] + (9E)-tetradecenoic acid [periplasmic space] + CoA [cytoplasm] + ATP [cytoplasm] => H(+) (translocated) [cytoplasm] + diphosphate [cytoplasm] + AMP [cytoplasm] + a tetradecenoyl-CoA (n-C14:1CoA) [cytoplasm]. Genes: fadK or fadD
- Fatty-acid-CoA ligase (hexanoate transport via vectoral Co-A coupling) (FACOAL60t2pp): H(+) (translocated) [periplasmic space] + CoA [cytoplasm] + ATP [cytoplasm] + hexanoate [periplasmic space] => H(+) (translocated) [cytoplasm] + hexanoyl-CoA [cytoplasm] + diphosphate [cytoplasm] + AMP [cytoplasm]. Genes: fadK or fadD
- Formaldehyde transport via diffusion (extracellular to periplasm) (FALDtex): formaldehyde [periplasmic space] <=> formaldehyde [extracellular region]. Genes: ompC or ompF or ompN or phoE
- Formaldehyde transport via diffusion (periplasm) (FALDtpp): formaldehyde [periplasmic space] <=> formaldehyde [cytoplasm]. Genes: s0001
- Formate dehydrogenase (quinone-8) (periplasm) (FDH4pp): H(+) (translocated) [cytoplasm] + ubiquinone-8 [cytoplasm] + H(+) [periplasmic space] + formate [periplasmic space] => H(+) (translocated) [periplasmic space] + ubiquinol-8 [cytoplasm] + CO2 [periplasmic space]. Genes: (fdnG and fdnH and fdnI) or (fdoG and fdoH and fdoI)
- Iron (II) transport in via proton symport (periplasm) (FE2t2pp): H(+) (translocated) [periplasmic space] + Fe(2+) [periplasmic space] => H(+) (translocated) [cytoplasm] + Fe(2+) [cytoplasm]. Genes: mntH
- Iron (II) transport via ABC system (periplasm) (FE2abcpp): ATP [cytoplasm] + Fe(2+) [periplasmic space] + H2O [cytoplasm] => ADP [cytoplasm] + Fe(2+) [cytoplasm] + H(+) [cytoplasm] + phosphate [cytoplasm]. Genes: feoB
- Iron (II) transport via diffusion (extracellular to periplasm) (FE2tex): Fe(2+) [periplasmic space] <=> Fe(2+) [extracellular region]. Genes: ompC or ompF or ompN or phoE
- Iron (+2) transport in via permease (no H+) (FE2tpp): Fe(2+) [periplasmic space] => Fe(2+) [cytoplasm]. Genes: zupT
- Iron (Fe+2) transport out via proton antiport (periplasm) (FE2t3pp): H(+) (translocated) [periplasmic space] + Fe(2+) [cytoplasm] => H(+) (translocated) [cytoplasm] + Fe(2+) [periplasmic space]. Genes: fieF
- Fe(III)hydroxamate unloaded secretion (FE3HOXUtex): H(+) (translocated) [periplasmic space] + Fe(III)hydoxamate, unloaded [cytoplasm] => H(+) (translocated) [cytoplasm] + Fe(III)hydoxamate, unloaded [periplasmic space]
- Iron (III) transport via diffusion (extracellular to periplasm) (FE3tex): Fe(3+) [periplasmic space] <=> Fe(3+) [extracellular region]. Genes: ompC or ompF or ompN or phoE
- Iron (III) transport via ABC system (periplasm to cytoplasm) (FE3abcpp): ATP [cytoplasm] + Fe(3+) [periplasmic space] + H2O [cytoplasm] => ADP [cytoplasm] + Fe(3+) [cytoplasm] + H(+) [cytoplasm] + phosphate [cytoplasm]. EC 7.2.2.7
- Fe-enterobactin transport via ABC system (periplasm) (FEENTERabcpp): ATP [cytoplasm] + Fe-enterobactin [periplasmic space] + H2O [cytoplasm] => ADP [cytoplasm] + H(+) [cytoplasm] + Fe-enterobactin [cytoplasm] + phosphate [cytoplasm]. Genes: fepB and fepC and fepD and fepG. EC 3.6.3.34
- Ferroxamine (minus Fe3) secretion (to periplasm) (FEOXAMUtpp): H(+) (translocated) [periplasmic space] + desferrioxamine B [cytoplasm] => H(+) (translocated) [cytoplasm] + desferrioxamine B [periplasmic space]
- Formate transport via diffusion (extracellular to periplasm) (FORtex): formate [periplasmic space] <=> formate [extracellular region]. Genes: ompC or ompF or ompN or phoE
- Formate transport via diffusion (cytoplasm to periplasm) (FORtppi): formate [cytoplasm] => formate [periplasmic space]. Genes: focA or focB
- Formate transport via proton symport (uptake only, periplasm) (FORt2pp): H(+) (translocated) [periplasmic space] + formate [periplasmic space] => H(+) (translocated) [cytoplasm] + formate [cytoplasm]. Genes: focA or focB
- Fructoselysine transport via proton symport (periplasm) (FRULYSt2pp): H(+) (translocated) [periplasmic space] + N(6)-(D-fructosyl)-L-lysine [periplasmic space] => H(+) (translocated) [cytoplasm] + N(6)-(D-fructosyl)-L-lysine [cytoplasm]. Genes: frlA
- Fructoselysine transporter via diffusion (extracellular) (FRULYStex): N(6)-(D-fructosyl)-L-lysine [periplasmic space] <=> N(6)-(D-fructosyl)-L-lysine [extracellular region]. Genes: ompC or ompF or ompN or phoE
- D-fructuronate transport via diffusion (extracellular) (FRUURtex): beta-D-fructuronic acid [periplasmic space] <=> beta-D-fructuronic acid [extracellular region]. Genes: ompC or ompF or ompN or phoE
- Fumarate transport via proton symport (3 H) (periplasm) (FUMt2_3pp): 3 H(+) (translocated) [periplasmic space] + fumarate [periplasmic space] => 3 H(+) (translocated) [cytoplasm] + fumarate [cytoplasm]. Genes: dcuA or dcuB or dcuC
- Sn-glycerol-3-phosphocholine transport via ABC system (periplasm) (G3PCabcpp): ATP [cytoplasm] + sn-glycerol 3-phosphocholine [periplasmic space] + H2O [cytoplasm] => ADP [cytoplasm] + H(+) [cytoplasm] + sn-glycerol 3-phosphocholine [cytoplasm] + phosphate [cytoplasm]. Genes: ugpA and ugpB and ugpC and ugpE
- Glycero-3-phosphocholine transport via diffusion (extracellular to periplasm) (G3PCtex): sn-glycerol 3-phosphocholine [periplasmic space] <=> sn-glycerol 3-phosphocholine [extracellular region]. Genes: ompC or ompF or ompN or phoE
- Sn-glycerol-3-phosphoglycerol transport via ABC system (periplasm) (G3PGabcpp): sn-glycero-3-phospho-(1'-rac-glycerol) [periplasmic space] + ATP [cytoplasm] + H2O [cytoplasm] => sn-glycero-3-phospho-(1'-rac-glycerol) [cytoplasm] + ADP [cytoplasm] + H(+) [cytoplasm] + phosphate [cytoplasm]. Genes: ugpA and ugpB and ugpC and ugpE
- Glycerophoglycerol transport via diffusion (extracellular to periplasm) (G3PGtex): sn-glycero-3-phospho-(1'-rac-glycerol) [periplasmic space] <=> sn-glycero-3-phospho-(1'-rac-glycerol) [extracellular region]. Genes: ompC or ompF or ompN or phoE
- Sn-glycerol-3-phosphoethanolamine transport via ABC system (periplasm) (G3PIabcpp): ATP [cytoplasm] + sn-glycero-3-phospho-1D-myo-inositol [periplasmic space] + H2O [cytoplasm] => ADP [cytoplasm] + sn-glycero-3-phospho-1D-myo-inositol [cytoplasm] + H(+) [cytoplasm] + phosphate [cytoplasm]. Genes: ugpA and ugpB and ugpC and ugpE
- Glycero-3-phospho-1-inositol transport via diffusion (extracellular to periplasm) (G3PItex): sn-glycero-3-phospho-1D-myo-inositol [periplasmic space] <=> sn-glycero-3-phospho-1D-myo-inositol [extracellular region]. Genes: ompC or ompF or ompN or phoE
- Beta D-galactose transport via diffusion (extracellular to periplasm) (GALBDtex): beta-D-galactose [periplasmic space] <=> beta-D-galactose [extracellular region]. Genes: ompC or ompF or ompN or phoE
- L-galactonate transport via diffusion (extracellular to periplasm) (GALCTNLtex): L-galactonate [periplasmic space] <=> L-galactonate [extracellular region]. Genes: ompC or ompF or ompN or phoE
- D-galactonate transport via diffusion (extracellular to periplasm) (GALCTNtex): D-galactonate [periplasmic space] <=> D-galactonate [extracellular region]. Genes: ompC or ompF or ompN or phoE
- (FECRMtonex): H(+) (translocated) [periplasmic space] + Ferrichrome [extracellular region] => H(+) (translocated) [cytoplasm] + Ferrichrome [periplasmic space]. Genes: exbB and exbD and fhuA and tonB
- (FEENTERtex): H(+) (translocated) [periplasmic space] + enterobactin [periplasmic space] => H(+) (translocated) [cytoplasm] + enterobactin [extracellular region]. Genes: tolC
- (K2L4Aabctex): alpha-Kdo-(2->4)-alpha-Kdo-(2->6)-lipid IVA (E. coli) [periplasmic space] + ATP [cytoplasm] + H2O [cytoplasm] => alpha-Kdo-(2->4)-alpha-Kdo-(2->6)-lipid IVA (E. coli) [extracellular region] + ADP [cytoplasm] + H(+) [cytoplasm] + phosphate [cytoplasm]. Genes: lptA and lptB and lptC and lptF and lptG
- (ARBTNtex): H(+) (translocated) [periplasmic space] + aerobactin [periplasmic space] => H(+) (translocated) [cytoplasm] + aerobactin [extracellular region]
- (LIPAabctex): ATP [cytoplasm] + alpha-Kdo-(2->4)-alpha-Kdo-(2->6)-lipid A (E. coli) [periplasmic space] + H2O [cytoplasm] => ADP [cytoplasm] + H(+) [cytoplasm] + alpha-Kdo-(2->4)-alpha-Kdo-(2->6)-lipid A (E. coli) [extracellular region] + phosphate [cytoplasm]. Genes: lptA and lptB and lptC and lptF and lptG
- (O16A4COLIPAabctex): ATP [cytoplasm] + (O16 antigen)x4 core oligosaccharide lipid A [periplasmic space] + H2O [cytoplasm] => ADP [cytoplasm] + H(+) [cytoplasm] + (O16 antigen)x4 core oligosaccharide lipid A [extracellular region] + phosphate [cytoplasm]. Genes: lptA and lptB and lptC and lptF and lptG
- (FE3DCITtonex): H(+) (translocated) [periplasmic space] + Fe(III)dicitrate [extracellular region] => H(+) (translocated) [cytoplasm] + Fe(III)dicitrate [periplasmic space]. Genes: exbB and exbD and fecA and tonB
- (FEENTERtonex): H(+) (translocated) [periplasmic space] + Fe-enterobactin [extracellular region] => H(+) (translocated) [cytoplasm] + Fe-enterobactin [periplasmic space]. Genes: exbB and exbD and fepA and tonB
- (CPGNtonex): H(+) (translocated) [periplasmic space] + Coprogen [extracellular region] => H(+) (translocated) [cytoplasm] + Coprogen [periplasmic space]. Genes: exbB and exbD and fhuE and tonB
- (FE3DHBZStonex): H(+) (translocated) [periplasmic space] + Ferric 2,3-dihydroxybenzoylserine [extracellular region] => H(+) (translocated) [cytoplasm] + Ferric 2,3-dihydroxybenzoylserine [periplasmic space]. Genes: (cirA and exbB and exbD and tonB) or (exbB and exbD and fiu and tonB)
- (BIOMASS_Ec_iJO1366_WT_53p95M): 0.140101 UTP [cytoplasm] + 0.209121 GTP [cytoplasm] + 0.129799 CTP [cytoplasm] + 0.000223 (6S)-5,6,7,8-tetrahydrofolate [cytoplasm] + 0.000279 acetyl-CoA [cytoplasm] + 0.000223 adenosylcob(III)alamin [cytoplasm] + 9.8e-05 succinyl-CoA [cytoplasm] + 0.499149 L-alanine [cytoplasm] + 3.1e-05 malonyl-CoA [cytoplasm] + 2.5e-05 [2Fe-2S](2+) [cytoplasm] + 0.092056 L-histidine [cytoplasm] + 0.234232 L-asparagine [cytoplasm] + 0.000673 Three disacharide linked murein units (tetrapeptide crosslinked tetrapeptide (A2pm->D-ala) & tetrapeptide corsslinked tetrapeptide (A2pm->D-ala)) (middle of chain) [periplasmic space] + 0.214798 L-proline [cytoplasm] + 0.03327 putrescine [cytoplasm] + 0.000168 CoA [cytoplasm] + 0.006744 spermidine [cytoplasm] + 0.004952 Ca(2+) [cytoplasm] + 4.5e-05 NADH [cytoplasm] + 0.000223 S-adenosyl-L-methionine [cytoplasm] + 0.000223 (6R)-5,10-methylene-5,6,7,8-tetrahydrofolate [cytoplasm] + 0.000223 (6R)-10-formyltetrahydrofolate [cytoplasm] + 7e-06 Mo-molybdopterin cytosine dinucleotide [cytoplasm] + 0.000223 (6S)-5-methyl-5,6,7,8-tetrahydrofolate [cytoplasm] + 0.154187 alpha-maltotetraose [cytoplasm] + 0.000223 siroheme [cytoplasm] + 0.000223 FAD [cytoplasm] + 0.333448 L-lysine [cytoplasm] + 0.437778 L-leucine [cytoplasm] + 0.000223 Fe(II)-heme o [cytoplasm] + 0.234232 L-aspartate [cytoplasm] + 0.282306 L-isoleucine [cytoplasm] + 5.5e-05 undecaprenyl diphosphate [cytoplasm] + 0.000223 ubiquinol-8 [cytoplasm] + 0.055234 L-tryptophan [cytoplasm] + 0.001787 NAD(+) [cytoplasm] + 0.000112 NADP(+) [cytoplasm] + 0.411184 L-valine [cytoplasm] + 0.000223 Menaquinol 8 [cytoplasm] + 0.000223 heme b [cytoplasm] + 54.119975 ATP [cytoplasm] + 2e-06 biotin [cytoplasm] + 0.133993 L-tyrosine [cytoplasm] + 0.006388 Fe(2+) [cytoplasm] + 0.007428 Fe(3+) [cytoplasm] + 0.000335 NADPH [cytoplasm] + 0.000324 Zn(2+) [cytoplasm] + 0.000248 [4Fe-4S](2+) cluster [cytoplasm] + 0.004892 dipalmitoyl phosphatidylglycerol [periplasmic space] + 0.005707 dipalmitoyl phosphatidylglycerol [cytoplasm] + 0.002944 Cardiolipin (tetrahexadecanoyl, n-C16:0) [periplasmic space] + 0.000605 a peptidoglycan with D,D tripeptide-tetrapeptide crosslinks  (meso-diaminopimelate containing) [periplasmic space] + 0.246506 L-threonine [cytoplasm] + 0.000116 Bis-molybdopterin guanine dinucleotide [cytoplasm] + 3e-06 Lipoate (protein bound) [cytoplasm] + 0.000223 pyridoxal 5'-phosphate [cytoplasm] + 0.012747 Phosphatidylethanolamine (dioctadec-11-enoyl, n-C18:1) [periplasmic space] + 0.004957 Phosphatidylethanolamine (dioctadec-11-enoyl, n-C18:1) [cytoplasm] + 0.000658 Mn(2+) [cytoplasm] + 0.000223 thiamine diphosphate [cytoplasm] + 0.000223 riboflavin [cytoplasm] + 0.024805 dATP [cytoplasm] + 0.595297 glycine [cytoplasm] + 0.031798 1,2-dihexadecanoyl-sn-glycero-3-phosphoethanolamine [periplasmic space] + 0.012366 1,2-dihexadecanoyl-sn-glycero-3-phosphoethanolamine [cytoplasm] + 0.000223 chorismate [cytoplasm] + 0.025612 dGTP [cytoplasm] + 0.025612 dCTP [cytoplasm] + 0.255712 L-glutamine [cytoplasm] + 0.024805 dTTP [cytoplasm] + 0.008151 Core oligosaccharide lipid A [extracellular region] + 0.000223 glutathione [cytoplasm] + 0.000223 2-demethylmenaquinol-8 [cytoplasm] + 0.004126 sulfate [cytoplasm] + 0.008253 Mg(2+) [cytoplasm] + 7e-06 molybdate [cytoplasm] + 0.012379 NH4(+) [cytoplasm] + 0.000674 Cu(2+) [cytoplasm] + 0.001961 Phosphatidylglycerol (dioctadec-11-enoyl, n-C18:1) [periplasmic space] + 0.002288 Phosphatidylglycerol (dioctadec-11-enoyl, n-C18:1) [cytoplasm] + 0.000307 Ni(2+) [cytoplasm] + 0.004952 chloride [cytoplasm] + 0.00229 Cardiolipin (tetrahexadec-9-enoyl, n-C16:1) [periplasmic space] + 0.00118 Cardiolipin (tetraoctadec-11-enoyl, n-C18:1) [periplasmic space] + 0.209684 L-serine [cytoplasm] + 0.005448 two disacharide linked murein units, tetrapeptide crosslinked tetrapeptide (A2pm->D-ala) (middle of chain) [periplasmic space] + 0.088988 L-cysteine [cytoplasm] + 0.149336 L-methionine [cytoplasm] + 7e-06 Molybdopterin guanine dinucleotide [cytoplasm] + 0.28742 L-arginine [cytoplasm] + 0.024732 Phosphatidylethanolamine (dihexadec-9enoyl, n-C16:1) [periplasmic space] + 0.009618 Phosphatidylethanolamine (dihexadec-9enoyl, n-C16:1) [cytoplasm] + 0.003805 Phosphatidylglycerol (dihexadec-9-enoyl, n-C16:1) [periplasmic space] + 0.004439 Phosphatidylglycerol (dihexadec-9-enoyl, n-C16:1) [cytoplasm] + 0.005381 Two linked disacharide tetrapeptide murein units (uncrosslinked, middle of chain) [periplasmic space] + 0.001345 Two linked disacharide tripeptide murein units (uncrosslinked, middle of chain) [periplasmic space] + 0.255712 L-glutamate [cytoplasm] + 0.180021 L-phenylalanine [cytoplasm] + 0.000223 enterobactin [cytoplasm] + 2.4e-05 Co(2+) [cytoplasm] + 0.18569 K(+) [cytoplasm] + 48.752916 H2O [cytoplasm] => biomass [cytoplasm] + 53.95 ADP [cytoplasm] + 0.749831 diphosphate [cytoplasm] + 53.945874 phosphate [cytoplasm]
- (TTRCYCtpp): H(+) (translocated) [periplasmic space] + tetracycline [periplasmic space] => H(+) (translocated) [cytoplasm] + tetracycline [extracellular region]. Genes: (acrA and acrB and tolC) or (acrA and acrD and tolC)
- (BIOMASS_Ec_iJO1366_core_53p95M): 0.144104 UTP [cytoplasm] + 0.215096 GTP [cytoplasm] + 0.133508 CTP [cytoplasm] + 0.000223 (6S)-5,6,7,8-tetrahydrofolate [cytoplasm] + 0.019456 alpha-Kdo-(2->4)-alpha-Kdo-(2->6)-lipid IVA (E. coli) [extracellular region] + 0.513689 L-alanine [cytoplasm] + 2.6e-05 [2Fe-2S](2+) [cytoplasm] + 0.094738 L-histidine [cytoplasm] + 0.241055 L-asparagine [cytoplasm] + 0.221055 L-proline [cytoplasm] + 0.000576 CoA [cytoplasm] + 0.005205 Ca(2+) [cytoplasm] + 0.000223 S-adenosyl-L-methionine [cytoplasm] + 0.000223 (6R)-5,10-methylene-5,6,7,8-tetrahydrofolate [cytoplasm] + 0.000223 (6R)-10-formyltetrahydrofolate [cytoplasm] + 0.000223 siroheme [cytoplasm] + 0.000223 FAD [cytoplasm] + 0.343161 L-lysine [cytoplasm] + 0.450531 L-leucine [cytoplasm] + 0.241055 L-aspartate [cytoplasm] + 0.290529 L-isoleucine [cytoplasm] + 5.5e-05 undecaprenyl diphosphate [cytoplasm] + 0.056843 L-tryptophan [cytoplasm] + 0.001831 NAD(+) [cytoplasm] + 0.000223 2-Octaprenyl-6-hydroxyphenol [cytoplasm] + 0.000447 NADP(+) [cytoplasm] + 0.423162 L-valine [cytoplasm] + 0.000223 heme b [cytoplasm] + 54.124831 ATP [cytoplasm] + 2e-06 biotin [cytoplasm] + 0.137896 L-tyrosine [cytoplasm] + 0.006715 Fe(2+) [cytoplasm] + 0.007808 Fe(3+) [cytoplasm] + 0.000341 Zn(2+) [cytoplasm] + 0.00026 [4Fe-4S](2+) cluster [cytoplasm] + 0.253687 L-threonine [cytoplasm] + 0.000122 Bis-molybdopterin guanine dinucleotide [cytoplasm] + 0.000223 pyridoxal 5'-phosphate [cytoplasm] + 0.000691 Mn(2+) [cytoplasm] + 0.000223 thiamine diphosphate [cytoplasm] + 0.000223 riboflavin [cytoplasm] + 0.026166 dATP [cytoplasm] + 0.612638 glycine [cytoplasm] + 0.045946 1,2-dihexadecanoyl-sn-glycero-3-phosphoethanolamine [periplasmic space] + 0.017868 1,2-dihexadecanoyl-sn-glycero-3-phosphoethanolamine [cytoplasm] + 0.027017 dGTP [cytoplasm] + 0.027017 dCTP [cytoplasm] + 0.26316 L-glutamine [cytoplasm] + 0.026166 dTTP [cytoplasm] + 0.004338 sulfate [cytoplasm] + 0.008675 Mg(2+) [cytoplasm] + 7e-06 molybdate [cytoplasm] + 0.013013 NH4(+) [cytoplasm] + 0.000709 Cu(2+) [cytoplasm] + 0.000323 Ni(2+) [cytoplasm] + 0.005205 chloride [cytoplasm] + 0.215792 L-serine [cytoplasm] + 0.09158 L-cysteine [cytoplasm] + 0.153686 L-methionine [cytoplasm] + 0.295792 L-arginine [cytoplasm] + 0.02106 Phosphatidylethanolamine (dihexadec-9enoyl, n-C16:1) [periplasmic space] + 0.054154 Phosphatidylethanolamine (dihexadec-9enoyl, n-C16:1) [cytoplasm] + 0.26316 L-glutamate [cytoplasm] + 0.185265 L-phenylalanine [cytoplasm] + 0.013894 two disacharide linked murein units, pentapeptide crosslinked tetrapeptide (A2pm->D-ala) (middle of chain) [periplasmic space] + 2.5e-05 Co(2+) [cytoplasm] + 0.195193 K(+) [cytoplasm] + 48.601527 H2O [cytoplasm] => biomass [cytoplasm] + 53.95 ADP [cytoplasm] + 0.773903 diphosphate [cytoplasm] + 53.945662 phosphate [cytoplasm]
- (DOXRBCNtpp): H(+) (translocated) [periplasmic space] + doxorubicin [periplasmic space] => H(+) (translocated) [cytoplasm] + doxorubicin [extracellular region]. Genes: (acrA and acrB and tolC) or (acrA and acrD and tolC)
- (FEOXAMUtex): H(+) (translocated) [periplasmic space] + desferrioxamine B [periplasmic space] => H(+) (translocated) [cytoplasm] + desferrioxamine B [extracellular region]
- (RFAMPtpp): H(+) (translocated) [periplasmic space] + rifampicin [periplasmic space] => H(+) (translocated) [cytoplasm] + rifampicin [extracellular region]. Genes: (acrA and acrB and tolC) or (acrA and acrD and tolC)
- (MINCYCtpp): H(+) (translocated) [periplasmic space] + minocycline [periplasmic space] => H(+) (translocated) [cytoplasm] + minocycline [extracellular region]. Genes: (acrA and acrB and tolC) or (acrA and acrD and tolC)
- (NOVBCNtpp): H(+) (translocated) [periplasmic space] + novobiocin [periplasmic space] => H(+) (translocated) [cytoplasm] + novobiocin [extracellular region]. Genes: (acrA and acrB and tolC) or (acrA and acrD and tolC)
- (CBItonex): H(+) (translocated) [periplasmic space] + Cobinamide [extracellular region] => H(+) (translocated) [cytoplasm] + Cobinamide [periplasmic space]. Genes: btuB and exbB and exbD and tonB
- (COLIPAPabctex): ATP [cytoplasm] + Core oligosaccharide lipid A diphosphate [periplasmic space] + H2O [cytoplasm] => ADP [cytoplasm] + Core oligosaccharide lipid A diphosphate [extracellular region] + H(+) [cytoplasm] + phosphate [cytoplasm]. Genes: lptA and lptB and lptC and lptF and lptG
- (ECA4COLIPAabctex): ATP [cytoplasm] + (enterobacterial common antigen)x4 core oligosaccharide lipid A [periplasmic space] + H2O [cytoplasm] => ADP [cytoplasm] + H(+) [cytoplasm] + (enterobacterial common antigen)x4 core oligosaccharide lipid A [extracellular region] + phosphate [cytoplasm]. Genes: lptA and lptB and lptC and lptF and lptG
- (ARBTNtonex): H(+) (translocated) [periplasmic space] + Aerobactin [extracellular region] => H(+) (translocated) [cytoplasm] + Aerobactin [periplasmic space]
- (FECRMUtex): H(+) (translocated) [periplasmic space] + deferrichrome [periplasmic space] => H(+) (translocated) [cytoplasm] + deferrichrome [extracellular region]
- (ACOLIPAabctex): ATP [cytoplasm] + 4-Amino-4-deoxy-L-arabinose modified core oligosaccharide lipid A [periplasmic space] + H2O [cytoplasm] => ADP [cytoplasm] + H(+) [cytoplasm] + 4-Amino-4-deoxy-L-arabinose modified core oligosaccharide lipid A [extracellular region] + phosphate [cytoplasm]. Genes: lptA and lptB and lptC and lptF and lptG
- (CPGNUtex): H(+) (translocated) [periplasmic space] + desferricoprogen [periplasmic space] => H(+) (translocated) [cytoplasm] + desferricoprogen [extracellular region]
- (FEOXAMtonex): H(+) (translocated) [periplasmic space] + Ferroxamine [extracellular region] => H(+) (translocated) [cytoplasm] + Ferroxamine [periplasmic space]. Genes: exbB and exbD and fhuA and tonB
- (CMtpp): H(+) (translocated) [periplasmic space] + chloramphenicol [periplasmic space] => H(+) (translocated) [cytoplasm] + chloramphenicol [extracellular region]. Genes: (acrA and acrB and tolC) or (acrA and acrD and tolC)
- (CLIPAabctex): ATP [cytoplasm] + Cold adapted KDO(2)-lipid (A) [periplasmic space] + H2O [cytoplasm] => ADP [cytoplasm] + H(+) [cytoplasm] + Cold adapted KDO(2)-lipid (A) [extracellular region] + phosphate [cytoplasm]. Genes: lptA and lptB and lptC and lptF and lptG
- (CBL1tonex): H(+) (translocated) [periplasmic space] + Cbl [extracellular region] => H(+) (translocated) [cytoplasm] + Cbl [periplasmic space]. Genes: btuB and exbB and exbD and tonB
- (FE3HOXUtpp): H(+) (translocated) [periplasmic space] + Fe(III)hydoxamate, unloaded [periplasmic space] => H(+) (translocated) [cytoplasm] + Fe(III)hydoxamate, unloaded [extracellular region]
- (FUSAtpp): H(+) (translocated) [periplasmic space] + Fusidic acid [periplasmic space] => H(+) (translocated) [cytoplasm] + Fusidic acid [extracellular region]. Genes: (acrA and acrB and tolC) or (acrA and acrD and tolC)
- (FE3HOXtonex): H(+) (translocated) [periplasmic space] + Fe(III)hydroxamate [extracellular region] => H(+) (translocated) [cytoplasm] + Fe(III)hydroxamate [periplasmic space]. Genes: exbB and exbD and fhuA and tonB
- (ADOCBLtonex): H(+) (translocated) [periplasmic space] + adenosylcob(III)alamin [extracellular region] => H(+) (translocated) [cytoplasm] + adenosylcob(III)alamin [periplasmic space]. Genes: btuB and exbB and exbD and tonB
- (ENLIPAabctex): ATP [cytoplasm] + Phosphoethanolamine KDO(2)-lipid (A) [periplasmic space] + H2O [cytoplasm] => ADP [cytoplasm] + Phosphoethanolamine KDO(2)-lipid (A) [extracellular region] + H(+) [cytoplasm] + phosphate [cytoplasm]. Genes: lptA and lptB and lptC and lptF and lptG
- (COLIPAabctex): ATP [cytoplasm] + Core oligosaccharide lipid A [periplasmic space] + H2O [cytoplasm] => ADP [cytoplasm] + H(+) [cytoplasm] + Core oligosaccharide lipid A [extracellular region] + phosphate [cytoplasm]. Genes: lptA and lptB and lptC and lptF and lptG
